Choline metabolism in cancer - Myotis davidii (David's myotis)
KEGG pathway myd05231
Organism: Myotis davidii (David's myotis) (Eukaryotes > Animals > Mammals > Chiroptera)
Genes are placed on KEGG's reference pathway by orthology. The organism may not use every step.
Class: Human Diseases > Cancer: overview

## Interactions and regulation (reference wiring, genes placed by orthology)
EGF group (EGF, PDGFA, PDGFB, PDGFC, PDGFD) activates EGFR/PDGFRA/PDGFRB.
EGFR/PDGFRA/PDGFRB activates GRB2 and PIK3CA group (PIK3CA, PIK3CB, PIK3CD, PIK3R1, PIK3R3, PIK3R2).
GRB2 activates SOS2/SOS1.
SOS2/SOS1 activates HRAS/KRAS/NRAS.
HRAS/KRAS/NRAS activates RAF1 and RALGDS/102771781 [RALGDS].
HRAS/KRAS/NRAS indirectly activates PLD1/PLD2 and PLCG1.
RAF1 indirectly activates PLD1/PLD2 and CHKA/CHKB.
RAF1 activates MAP2K1/MAP2K2 by phosphorylation.
MAP2K1/MAP2K2 activates MAPK1/MAPK3 by phosphorylation.
MAPK1/MAPK3 inhibits PCYT1A/PCYT1B by phosphorylation.
MAPK1/MAPK3 induces expression of PLA2G4D group (PLA2G4D, PLA2G4E, PLA2G4F, JMJD7, PLA2G4A).
RALGDS/102771781 [RALGDS] activates MAPK8/MAPK9/102775351 [JNK].
RALGDS/102771781 [RALGDS] indirectly activates PLD1/PLD2 and CHKA/CHKB.
MAPK8/MAPK9/102775351 [JNK] inhibits PCYT1A/PCYT1B by phosphorylation.
MAPK8/MAPK9/102775351 [JNK] induces expression of PLA2G4D group.
PIK3CA group activates Phosphatidylinositol-3,4,5-trisphosphate.
PIK3CA group indirectly activates CHKA/CHKB and PLD1/PLD2.
Phosphatidylinositol-3,4,5-trisphosphate activates PDPK1.
PDPK1 activates AKT3/AKT2.
AKT3/AKT2 inhibits TSC1/TSC2 by phosphorylation.
RHEB activates MTOR.
MTOR activates RPS6KB2/RPS6KB1 by phosphorylation.
MTOR inhibits EIF4EBP1 by phosphorylation.
SP1/102753263 [SP1] indirectly activates SLC5A7 group (SLC5A7, SLC44A1, SLC44A2, SLC44A5, SLC44A4, SLC44A3, SLC22A2, SLC22A3, SLC22A5, SLC22A4).
HIF1A indirectly activates CHKA/CHKB.
Phosphatidate activates RAF1, MTOR, PIP5K1C/PIP5K1A/PIP5K1B and RAC1/RAC2/RAC3.
RAC1/RAC2/RAC3 indirectly activates WASF1/WASF2/WASF3.
PIP5K1C/PIP5K1A/PIP5K1B indirectly activates WAS.
JUN/JUNB/FOS indirectly activates CHKA/CHKB.
SP1/102753263 [SP1] indirectly activates PLD1/PLD2.
SP1/102753263 [SP1] indirectly activates PCYT1A/PCYT1B.
Diacylglycerol activates PRKCA/PRKCB/PRKCG.

## Genes
PIP5K1C (102757567): phosphatidylinositol-4-phosphate 5-kinase type 1 gamma [K00889; EC 2.7.1.68]
PIP5K1A (102768014): phosphatidylinositol-4-phosphate 5-kinase type 1 alpha [K00889; EC 2.7.1.68]
PIP5K1B (102773253): phosphatidylinositol-4-phosphate 5-kinase type 1 beta [K00889; EC 2.7.1.68]
DGKI (102751492): diacylglycerol kinase iota [K00901; EC 2.7.1.107]
DGKQ (102752015): diacylglycerol kinase theta [K00901; EC 2.7.1.107]
DGKA (102756009): diacylglycerol kinase alpha [K00901; EC 2.7.1.107]
DGKK (102761633): diacylglycerol kinase kappa [K00901; EC 2.7.1.107]
DGKB (102767293): diacylglycerol kinase beta [K00901; EC 2.7.1.107]
DGKE (102767846): diacylglycerol kinase epsilon [K00901; EC 2.7.1.107]
DGKD (102770762): diacylglycerol kinase delta [K00901; EC 2.7.1.107]
DGKG (102770806): diacylglycerol kinase gamma [K00901; EC 2.7.1.107]
DGKZ (102772231): diacylglycerol kinase zeta [K00901; EC 2.7.1.107]
DGKH (102774317): diacylglycerol kinase eta [K00901; EC 2.7.1.107]
PIK3CA (102758951): phosphatidylinositol-4,5-bisphosphate 3-kinase catalytic subunit alpha [K00922; EC 2.7.1.153]
PIK3CB (102764343): phosphatidylinositol-4,5-bisphosphate 3-kinase catalytic subunit beta [K00922; EC 2.7.1.153]
PIK3CD (102766356): phosphatidylinositol-4,5-bisphosphate 3-kinase catalytic subunit delta [K00922; EC 2.7.1.153]
PCYT1A (102754370): phosphate cytidylyltransferase 1, choline, alpha [K00968; EC 2.7.7.15]
PCYT1B (102772989): phosphate cytidylyltransferase 1, choline, beta [K00968; EC 2.7.7.15]
CHPT1 (102755578): choline phosphotransferase 1 [K00994; EC 2.7.8.2]
PLPP1 (102751980): phospholipid phosphatase 1 [K01080; EC 3.1.3.4, 3.1.3.113, 3.1.3.114, 3.1.3.115]
PLPP2 (102758376): phospholipid phosphatase 2 [K01080; EC 3.1.3.4, 3.1.3.113, 3.1.3.114, 3.1.3.115]
PLPP3 (102774584): phospholipid phosphatase 3 [K01080; EC 3.1.3.4, 3.1.3.113, 3.1.3.114, 3.1.3.115]
PLD1 (102756028): phospholipase D1 [K01115; EC 3.1.4.4]
PLD2 (102760085): phospholipase D2 [K01115; EC 3.1.4.4]
PLCG1 (102756475): phospholipase C gamma 1 [K01116; EC 3.1.4.11]
PIK3R1 (102753036): phosphoinositide-3-kinase regulatory subunit 1 [K02649]
PIK3R3 (102760468): phosphoinositide-3-kinase regulatory subunit 3 [K02649]
PIK3R2 (102763670): phosphoinositide-3-kinase regulatory subunit 2 [K02649]
PRKCA (102765661): protein kinase C alpha [K02677; EC 2.7.11.13]
HRAS (102762537): HRas proto-oncogene, GTPase [K02833]
SOS2 (102763262): SOS Ras/Rho guanine nucleotide exchange factor 2 [K03099]
SOS1 (102768105): SOS Ras/Rac guanine nucleotide exchange factor 1 [K03099]
EGF (102758044): epidermal growth factor [K04357]
PDGFA (102762551): platelet derived growth factor subunit A [K04359]
EGFR (102775204): epidermal growth factor receptor [K04361; EC 2.7.10.1]
PDGFRA (102761943): platelet derived growth factor receptor alpha [K04363; EC 2.7.10.1]
GRB2 (102754991): growth factor receptor bound protein 2 [K04364]
RAF1 (102772748): Raf-1 proto-oncogene, serine/threonine kinase [K04366; EC 2.7.11.1]
MAP2K1 (102763997): mitogen-activated protein kinase kinase 1 [K04368; EC 2.7.12.2]
MAP2K2 (102757282): mitogen-activated protein kinase kinase 2 [K04369; EC 2.7.12.2]
MAPK1 (102769037): mitogen-activated protein kinase 1 [K04371; EC 2.7.11.24]
MAPK3 (102775211): mitogen-activated protein kinase 3 [K04371; EC 2.7.11.24]
FOS (102764239): Fos proto-oncogene, AP-1 transcription factor subunit [K04379]
RAC1 (102759477): ras-related C3 botulinum toxin substrate 1 (rho family, small GTP binding protein Rac1) [K04392]
MAPK8 (102764416): mitogen-activated protein kinase 8 [K04440; EC 2.7.11.24]
MAPK9 (102772062): mitogen-activated protein kinase 9 [K04440; EC 2.7.11.24]
102775351: mitogen-activated protein kinase 10 [K04440; EC 2.7.11.24]
JUN (102752693): Jun proto-oncogene, AP-1 transcription factor subunit [K04448]
JUNB (107183844): JunB proto-oncogene, AP-1 transcription factor subunit [K04448]
AKT3 (102772266): AKT serine/threonine kinase 3 [K04456; EC 2.7.11.1]
AKT2 (102773065): AKT serine/threonine kinase 2 [K04456; EC 2.7.11.1]
SP1 (102752526): Sp1 transcription factor [K04684]
102753263: transcription factor Sp1-like [K04684]
RPS6KB2 (102763828): ribosomal protein S6 kinase B2 [K04688; EC 2.7.11.1]
RPS6KB1 (102775361): ribosomal protein S6 kinase B1 [K04688; EC 2.7.11.1]
PDGFRB (102764172): platelet derived growth factor receptor beta [K05089; EC 2.7.10.1]
PDGFC (102766117): platelet derived growth factor C [K05450]
PDGFD (102772727): platelet derived growth factor D [K05450]
WAS (102763663): Wiskott-Aldrich syndrome [K05747]
WASF2 (102752634): WAS protein family member 2 [K05748]
WASF1 (102756548): WAS protein family member 1 [K05753]
WASF3 (102753908): WAS protein family member 3 [K06083]
LYPLA1 (102757439): lysophospholipase I [K06128; EC 3.1.1.5]
PDPK1 (102756818): 3-phosphoinositide dependent protein kinase 1 [K06276; EC 2.7.11.1]
SLC44A1 (102768755): solute carrier family 44 member 1 [K06515]
MTOR (102766933): mechanistic target of rapamycin [K07203; EC 2.7.11.1]
EIF4EBP1 (102758662): eukaryotic translation initiation factor 4E binding protein 1 [K07205]
TSC1 (102752713): tuberous sclerosis 1 [K07206]
TSC2 (102770093): tuberous sclerosis 2 [K07207]
RHEB (102758475): Ras homolog enriched in brain [K07208]
KRAS (102762284): KRAS proto-oncogene, GTPase [K07827]
NRAS (102761492): neuroblastoma RAS viral oncogene homolog [K07828]
RAC2 (102768116): ras-related C3 botulinum toxin substrate 2 (rho family, small GTP binding protein Rac2) [K07860]
RAC3 (102760578): ras-related C3 botulinum toxin substrate 3 (rho family, small GTP binding protein Rac3) [K07861]
SLC22A2 (102757112): solute carrier family 22 member 2 [K08199]
SLC22A3 (102774645): solute carrier family 22 member 3 [K08200]
SLC22A5 (102766720): solute carrier family 22 member 5 [K08202]
SLC22A4 (102774547): solute carrier family 22 member 4 [K08202]
HIF1A (102751343): hypoxia inducible factor 1 alpha subunit [K08268]
RALGDS (102766224): ral guanine nucleotide dissociation stimulator [K08732]
102771781: ral guanine nucleotide dissociation stimulator-like [K08732]
CHKA (102761235): choline kinase alpha [K14156; EC 2.7.1.32, 2.7.1.82]
CHKB (102773170): choline kinase beta [K14156; EC 2.7.1.32, 2.7.1.82]
SLC5A7 (102766320): solute carrier family 5 member 7 [K14387]
SLC44A3 (102775530): solute carrier family 44 member 3 [K15282]
SLC44A2 (102754163): solute carrier family 44 member 2 [K15377]
SLC44A5 (102759347): solute carrier family 44 member 5 [K15377]
SLC44A4 (102773573): solute carrier family 44 member 4 [K15377]
PLA2G4D (102754320): phospholipase A2 group IVD [K16342; EC 3.1.1.4]
PLA2G4E (102754611): phospholipase A2 group IVE [K16342; EC 3.1.1.4]
PLA2G4F (102771796): phospholipase A2 group IVF [K16342; EC 3.1.1.4]
JMJD7 (102772466): jumonji domain containing 7 [K16342; EC 3.1.1.4]
PLA2G4A (102774327): phospholipase A2 group IVA [K16342; EC 3.1.1.4]
PDGFB (102752730): platelet derived growth factor subunit B [K17386]
102752720: glycerophosphocholine phosphodiesterase GPCPD1 [K18695; EC 3.1.4.2]
GPCPD1 (102768123): glycerophosphocholine phosphodiesterase 1 [K18695; EC 3.1.4.2]
PRKCB (102757004): protein kinase C beta [K19662; EC 2.7.11.13]
PRKCG (102756030): protein kinase C gamma [K19663; EC 2.7.11.13]
